Purine nucleoside salvage in Bacteroides coprosuis DSM 18011

Class: Purine metabolism. Proteins placed by automatic annotation (unreviewed entries).

Other members. Genes: Bcop_0800 (F3ZT52)
